A KEGG organism pathway
Organism: Pseudochrobactrum sp. XF203 (Prokaryotes > Bacteria > Alphaproteobacteria > Pseudochrobactrum)
Genes are placed on KEGG's reference pathway by orthology. The organism may not use every step.

Reaction sequence 1
Step 1: 3-Phospho-D-glycerate => 3-Phosphonooxypyruvate. 3-Phospho-D-glycerate + NAD+ <=> 3-Phosphonooxypyruvate + NADH + H+ (R01513, EC 1.1.1.95). Catalysed by D-3-phosphoglycerate dehydrogenase / 2-oxoglutarate reductase: serA (LDL70_13095).
Step 2: 3-Phosphonooxypyruvate => O-Phospho-L-serine. O-Phospho-L-serine + 2-Oxoglutarate <=> 3-Phosphonooxypyruvate + L-Glutamate (R04173, EC 2.6.1.52). Catalysed by phosphoserine aminotransferase: LDL70_13100.
Step 3: O-Phospho-L-serine => L-Serine. O-Phospho-L-serine + H2O <=> L-Serine + Orthophosphate (R00582, EC 3.1.3.3). Catalysed by phosphoserine phosphatase: serB (LDL70_09890).

Further reactions
- Glycine => L-Serine. 5,10-Methylenetetrahydrofolate + Glycine + H2O <=> Tetrahydrofolate + L-Serine (R00945, EC 2.1.2.1). Catalysed by glycine hydroxymethyltransferase: LDL70_05080.
- D-Glycerate => 2-Phospho-D-glycerate. D-Glycerate + ATP <=> 2-Phospho-D-glycerate + ADP (R08572, EC 2.7.1.165). Catalysed by glycerate 2-kinase: LDL70_16495.
- 2-Phospho-D-glycerate <=> Phosphoenolpyruvate. 2-Phospho-D-glycerate <=> Phosphoenolpyruvate + H2O (R00658, EC 4.2.1.11). Catalysed by enolase 1/2/3: eno (LDL70_06060).
- Oxaloacetate => (S)-Malate. (S)-Malate + NAD+ <=> Oxaloacetate + NADH + H+ (R00342, EC 1.1.1.37). Catalysed by malate dehydrogenase: mdh (LDL70_14915).
- Acetate <=> Acetyl phosphate. ATP + Acetate <=> ADP + Acetyl phosphate (R00315, EC 2.7.2.1). Catalysed by acetate kinase: LDL70_10835.
- Acetate <=> Acetyl-CoA. ATP + Acetate + CoA <=> AMP + Diphosphate + Acetyl-CoA (R00235, EC 6.2.1.1). Catalysed by acetyl-CoA synthetase: LDL70_01470, acs (LDL70_13685).
- (2R)-3-Sulfolactate => 3-Sulfopyruvate. (2R)-3-Sulfolactate + NAD+ <=> 3-Sulfopyruvate + NADH + H+ (R07136, EC 1.1.1.37). Catalysed by malate dehydrogenase: mdh.
- Glycerone phosphate <=> D-Fructose 1,6-bisphosphate. D-Fructose 1,6-bisphosphate <=> Glycerone phosphate + D-Glyceraldehyde 3-phosphate (R01068, EC 4.1.2.13). Catalysed by fructose-bisphosphate aldolase, class I: LDL70_13320.
- D-Fructose 1,6-bisphosphate => D-Fructose 6-phosphate. D-Fructose 1,6-bisphosphate + H2O <=> D-Fructose 6-phosphate + Orthophosphate (R00762, EC 3.1.3.11). Catalysed by fructose-1,6-bisphosphatase II / sedoheptulose-1,7-bisphosphatase: glpX (LDL70_09395).
- L-Serine => 5,10-Methylenetetrahydromethanopterin. L-Serine + 5,6,7,8-Tetrahydromethanopterin <=> 5,10-Methylenetetrahydromethanopterin + Glycine + H2O (R09099, EC 2.1.2.1). Catalysed by glycine hydroxymethyltransferase: LDL70_05080.
- 2-Phospho-D-glycerate <=> 3-Phospho-D-glycerate (R01518, EC 5.4.2.11). Catalysed by 2,3-bisphosphoglycerate-dependent phosphoglycerate mutase: LDL70_12085.
- Formate => CO2. Formate + NAD+ <=> H+ + CO2 + NADH (R00519, EC 1.17.1.9). Catalysed by formate dehydrogenase major subunit: fdhF (LDL70_11750); formate dehydrogenase iron-sulfur subunit: LDL70_11755; formate dehydrogenase subunit delta: LDL70_11745; formate dehydrogenase subunit gamma: LDL70_11760.
- Formaldehyde => Formate. Formaldehyde + NAD+ + H2O <=> Formate + NADH + H+ (R00604, EC 1.2.1.46). Catalysed by glutathione-independent formaldehyde dehydrogenase: fdhA (LDL70_03355).
- S-(Hydroxymethyl)glutathione => S-Formylglutathione. S-(Hydroxymethyl)glutathione + NAD+ <=> S-Formylglutathione + NADH + H+ (R06983, EC 1.1.1.284). Catalysed by S-(hydroxymethyl)glutathione dehydrogenase / alcohol dehydrogenase: LDL70_00575.
- S-Formylglutathione => Formate. S-Formylglutathione + H2O <=> Formate + Glutathione (R00527, EC 3.1.2.12). Catalysed by S-formylglutathione hydrolase: fghA (LDL70_00560).

The pathway described above: Methane metabolism - Pseudochrobactrum sp. XF203
KEGG pathway psxf00680
Class: Metabolism > Energy metabolism

Modules complete in this genome
- Serine biosynthesis, glycerate-3P => serine (M00020)
